Multi-process regulation > Rop-GTPase regulatory system > small GTPase (ROP)
Carica papaya, MapMan bin assignment (PLAZA 5.0)

Identifier: 27.4.1
Parent bin: Multi-process regulation > Rop-GTPase regulatory system

Genes assigned to this bin (7):
- Cpa.g.sc110.35
- Cpa.g.sc209.2
- Cpa.g.sc23.72
- Cpa.g.sc26.304
- Cpa.g.sc37.141
- Cpa.g.sc6.287
- Cpa.g.sc7.14
